Organism: Populus alba x Populus glandulosa

Receptors in cell-cell communication lists:
Pag.A02G001982.2.v3.1: listed by PlantPhoneDB; from orthologs
Pag.A02G001982.3.v3.1: listed by PlantPhoneDB; from orthologs
Pag.A02G002011.1.v3.1: listed by PlantPhoneDB; from orthologs
Pag.A10G000540.3.v3.1: listed by PlantPhoneDB; from orthologs
Pag.A10G000540.4.v3.1: listed by PlantPhoneDB; from orthologs
Pag.A10G001393.1.v3.1: listed by PlantPhoneDB; from orthologs
Pag.B01G000481.1.v3.1: listed by PlantPhoneDB; from orthologs
Pag.B01G000481.2.v3.1: listed by PlantPhoneDB; from orthologs
Pag.B01G000494.1.v3.1: listed by PlantPhoneDB; from orthologs
Pag.B05G001361.1.v3.1: listed by PlantPhoneDB; from orthologs
Pag.B06G002012.1.v3.1: listed by PlantPhoneDB; from orthologs
Pag.B10G000835.9.v3.1: listed by PlantPhoneDB; from orthologs

Ligand: Pag.B16G001014.5.v3.1